Organism: Strawberry lethal yellows phytoplasma CPA NZSb11, genome GCF_000397185.1 (Mycoplasmota); 1 of 5 orthologous groups of one pathway present.

- Lpd, Dihydrolipoyl dehydrogenase (COG1249; EC 1.8.1.4): SLY_RS02145 (WP_015637980.1, 457 aa)
  N(6)-[(R)-dihydrolipoyl]-L-lysyl-[protein] + NAD(+) = N(6)-[(R)-lipoyl]-L-lysyl-[protein] + NADH + H(+)
Not found in this genome: GcvP1 (COG0403), GcvP2 (COG1003), GcvT (COG0404), GcvH (COG0509)

Pathway or system: Glycine cleavage.
